# Peptidoglycan biosynthesis - Streptomyces cinnabarinus
KEGG pathway scir00550
Organism: Streptomyces cinnabarinus (Prokaryotes > Bacteria > Actinomycetota > Streptomyces)
Projected from a reference pathway through KEGG orthologs, so not all of it need apply to this organism.
Class: Metabolism > Glycan biosynthesis and metabolism

Peptidoglycan is a macromolecule made of long aminosugar strands cross-linked by short peptides. It forms the cell wall in bacteria surrounding the cytoplasmic membrane. The glycan strands are typically comprised of repeating N-acetylglucosamine (GlcNAc) and N-acetylmuramic acid (MurNAc) disaccharides. Each MurNAc is linked to a peptide of three to five amino acid residues. Disaccharide subunits are first assembled on the cytoplasmic side of the bacterial membrane on a polyisoprenoid anchor (lipid I and II). Polymerization of disaccharide subunits by transglycosylases and cross-linking of glycan strands by transpeptidases occur on the other side of the membrane. Bacterial cell wall biosynthesis inhibitors form a major class of antibiotics.

## Reactions
- UDP-N-acetyl-alpha-D-glucosamine => UDP-N-acetyl-3-(1-carboxyvinyl)-D-glucosamine. Phosphoenolpyruvate + UDP-N-acetyl-alpha-D-glucosamine <=> UDP-N-acetyl-3-(1-carboxyvinyl)-D-glucosamine + Orthophosphate (R00660, EC 2.5.1.7). Catalysed by UDP-N-acetylglucosamine 1-carboxyvinyltransferase: murA (STRCI_003300), STRCI_006157.
- UDP-N-acetyl-3-(1-carboxyvinyl)-D-glucosamine => UDP-N-acetylmuramate. UDP-N-acetylmuramate + NAD+ <=> UDP-N-acetyl-3-(1-carboxyvinyl)-D-glucosamine + NADH + H+ (R03191, EC 1.3.1.98). Catalysed by UDP-N-acetylmuramate dehydrogenase: STRCI_004818.
- UDP-N-acetylmuramate => UDP-N-acetylmuramoyl-L-alanine. ATP + UDP-N-acetylmuramate + L-Alanine <=> ADP + Orthophosphate + UDP-N-acetylmuramoyl-L-alanine (R03193, EC 6.3.2.8). Catalysed by UDP-N-acetylmuramate--alanine ligase: murC (STRCI_006218).
- UDP-N-acetylmuramoyl-L-alanine => UDP-N-acetylmuramoyl-L-alanyl-D-glutamate. ATP + UDP-N-acetylmuramoyl-L-alanine + D-Glutamate <=> ADP + Orthophosphate + UDP-N-acetylmuramoyl-L-alanyl-D-glutamate (R02783, EC 6.3.2.9). Catalysed by UDP-N-acetylmuramoylalanine--D-glutamate ligase: murD (STRCI_002294).
- UDP-N-acetylmuramoyl-L-alanyl-gamma-D-glutamyl-L-lysine + D-Alanyl-D-alanine => UDPMurNAc(oyl-L-Ala-D-gamma-Glu-L-Lys-D-Ala-D-Ala). ATP + UDP-N-acetylmuramoyl-L-alanyl-gamma-D-glutamyl-L-lysine + D-Alanyl-D-alanine <=> ADP + Orthophosphate + UDPMurNAc(oyl-L-Ala-D-gamma-Glu-L-Lys-D-Ala-D-Ala) (R04573, EC 6.3.2.10). Catalysed by UDP-N-acetylmuramoyl-tripeptide--D-alanyl-D-alanine ligase: murF (STRCI_002296).
- UDPMurNAc(oyl-L-Ala-D-gamma-Glu-L-Lys-D-Ala-D-Ala) + di-trans,poly-cis-Undecaprenyl phosphate => MurAc(oyl-L-Ala-D-gamma-Glu-L-Lys-D-Ala-D-Ala)-diphospho-undecaprenol. UDPMurNAc(oyl-L-Ala-D-gamma-Glu-L-Lys-D-Ala-D-Ala) + di-trans,poly-cis-Undecaprenyl phosphate <=> UMP + MurAc(oyl-L-Ala-D-gamma-Glu-L-Lys-D-Ala-D-Ala)-diphospho-undecaprenol (R05629, EC 2.7.8.13). Catalysed by phospho-N-acetylmuramoyl-pentapeptide-transferase: mraY (STRCI_002295).
- MurAc(oyl-L-Ala-D-gamma-Glu-L-Lys-D-Ala-D-Ala)-diphospho-undecaprenol => Undecaprenyl-diphospho-N-acetylmuramoyl-(N-acetylglucosamine)-L-alanyl-gamma-D-glutamyl-L-lysyl-D-alanyl-D-alanine. MurAc(oyl-L-Ala-D-gamma-Glu-L-Lys-D-Ala-D-Ala)-diphospho-undecaprenol + UDP-N-acetyl-alpha-D-glucosamine <=> Undecaprenyl-diphospho-N-acetylmuramoyl-(N-acetylglucosamine)-L-alanyl-gamma-D-glutamyl-L-lysyl-D-alanyl-D-alanine + UDP (R05662, EC 2.4.1.227). Catalysed by UDP-N-acetylglucosamine--N-acetylmuramyl-(pentapeptide) pyrophosphoryl-undecaprenol N-acetylglucosamine transferase: murG (STRCI_002292).
- Undecaprenyl-diphospho-N-acetylmuramoyl-(N-acetylglucosamine)-L-alanyl-gamma-D-glutamyl-L-lysyl-D-alanyl-D-alanine => Undecaprenyl-diphospho-N-acetylmuramoyl-(N-acetylglucosamine)-L-alanyl-D-isoglutaminyl-L-lysyl-D-alanyl-D-alanine. ATP + Undecaprenyl-diphospho-N-acetylmuramoyl-(N-acetylglucosamine)-L-alanyl-gamma-D-glutamyl-L-lysyl-D-alanyl-D-alanine + Ammonia <=> ADP + Orthophosphate + Undecaprenyl-diphospho-N-acetylmuramoyl-(N-acetylglucosamine)-L-alanyl-D-isoglutaminyl-L-lysyl-D-alanyl-D-alanine (R05030, EC 6.3.5.13). Catalysed by lipid II isoglutaminyl synthase (glutamine-hydrolysing): STRCI_001137; lipid II isoglutaminyl synthase (glutamine-hydrolysing): STRCI_001136.
- UDP-N-acetylmuramoyl-L-alanyl-D-glutamate => UDP-N-acetylmuramoyl-L-alanyl-gamma-D-glutamyl-meso-2,6-diaminopimelate. ATP + UDP-N-acetylmuramoyl-L-alanyl-D-glutamate + meso-2,6-Diaminoheptanedioate <=> ADP + Orthophosphate + UDP-N-acetylmuramoyl-L-alanyl-gamma-D-glutamyl-meso-2,6-diaminopimelate (R02788, EC 6.3.2.13). Catalysed by UDP-N-acetylmuramoyl-L-alanyl-D-glutamate--2,6-diaminopimelate ligase: STRCI_002297.
- UDP-N-acetylmuramoyl-L-alanyl-gamma-D-glutamyl-meso-2,6-diaminopimelate + D-Alanyl-D-alanine => UDP-N-acetylmuramoyl-L-alanyl-D-glutamyl-6-carboxy-L-lysyl-D-alanyl-D-alanine. ATP + UDP-N-acetylmuramoyl-L-alanyl-gamma-D-glutamyl-meso-2,6-diaminopimelate + D-Alanyl-D-alanine <=> ADP + Orthophosphate + UDP-N-acetylmuramoyl-L-alanyl-D-glutamyl-6-carboxy-L-lysyl-D-alanyl-D-alanine (R04617, EC 6.3.2.10). Catalysed by UDP-N-acetylmuramoyl-tripeptide--D-alanyl-D-alanine ligase: murF.
- UDP-N-acetylmuramoyl-L-alanyl-D-glutamyl-6-carboxy-L-lysyl-D-alanyl-D-alanine + di-trans,poly-cis-Undecaprenyl phosphate => Undecaprenyl-diphospho-N-acetylmuramoyl-L-alanyl-D-glutamyl-meso-2,6-diaminopimeloyl-D-alanyl-D-alanine. UDP-N-acetylmuramoyl-L-alanyl-D-glutamyl-6-carboxy-L-lysyl-D-alanyl-D-alanine + di-trans,poly-cis-Undecaprenyl phosphate <=> UMP + Undecaprenyl-diphospho-N-acetylmuramoyl-L-alanyl-D-glutamyl-meso-2,6-diaminopimeloyl-D-alanyl-D-alanine (R05630, EC 2.7.8.13). Catalysed by phospho-N-acetylmuramoyl-pentapeptide-transferase: mraY.
- Undecaprenyl-diphospho-N-acetylmuramoyl-L-alanyl-D-glutamyl-meso-2,6-diaminopimeloyl-D-alanyl-D-alanine => Undecaprenyl-diphospho-N-acetylmuramoyl-(N-acetylglucosamine)-L-alanyl-D-glutamyl-meso-2,6-diaminopimeloyl-D-alanyl-D-alanine. Undecaprenyl-diphospho-N-acetylmuramoyl-L-alanyl-D-glutamyl-meso-2,6-diaminopimeloyl-D-alanyl-D-alanine + UDP-N-acetyl-alpha-D-glucosamine <=> Undecaprenyl-diphospho-N-acetylmuramoyl-(N-acetylglucosamine)-L-alanyl-D-glutamyl-meso-2,6-diaminopimeloyl-D-alanyl-D-alanine + UDP (R05032, EC 2.4.1.227). Catalysed by UDP-N-acetylglucosamine--N-acetylmuramyl-(pentapeptide) pyrophosphoryl-undecaprenol N-acetylglucosamine transferase: murG.
- UDP-N-acetyl-3-(1-carboxyvinyl)-D-glucosamine => UDP-N-acetylmuramate. UDP-N-acetylmuramate + NADP+ <=> UDP-N-acetyl-3-(1-carboxyvinyl)-D-glucosamine + NADPH + H+ (R03192, EC 1.3.1.98). Catalysed by UDP-N-acetylmuramate dehydrogenase: STRCI_004818.
- D-Alanine <=> D-Alanyl-D-alanine. ATP + 2 D-Alanine <=> ADP + Orthophosphate + D-Alanyl-D-alanine (R01150, EC 6.3.2.4). Catalysed by D-alanine-D-alanine ligase: STRCI_005747.
- trans,trans-Farnesyl diphosphate => di-trans,poly-cis-Undecaprenyl diphosphate. trans,trans-Farnesyl diphosphate + 8 Isopentenyl diphosphate <=> di-trans,poly-cis-Undecaprenyl diphosphate + 8 Diphosphate (R06447, EC 2.5.1.31). Catalysed by undecaprenyl diphosphate synthase: STRCI_002779.
- di-trans,poly-cis-Undecaprenyl diphosphate => di-trans,poly-cis-Undecaprenyl phosphate. di-trans,poly-cis-Undecaprenyl diphosphate + H2O <=> di-trans,poly-cis-Undecaprenyl phosphate + Orthophosphate (R05627, EC 3.6.1.27). Catalysed by undecaprenyl-diphosphatase: STRCI_001358; undecaprenyl-diphosphatase: STRCI_003896.

## Other genes on the map
- STRCI_005239: penicillin-binding protein [K05366; EC 2.4.99.28, 3.4.16.4]
- mrdA (STRCI_002895): penicillin-binding protein 2 [K05515; EC 3.4.16.4]
- STRCI_002298: penicillin-binding transpeptidase domain-containing protein [K03587; EC 3.4.16.4]
- STRCI_002012: penicillin-binding transpeptidase domain-containing protein [K05364]
- STRCI_004192: penicillin-binding transpeptidase domain-containing protein [K05364]
- STRCI_005497: penicillin-binding transpeptidase domain-containing protein [K05364]
- STRCI_000608: D-alanyl-D-alanine carboxypeptidase [K07258; EC 3.4.16.4]
- STRCI_003610: D-alanyl-D-alanine carboxypeptidase [K07258; EC 3.4.16.4]
- STRCI_004253: serine hydrolase [K07258; EC 3.4.16.4]
- STRCI_004254: serine hydrolase [K07258; EC 3.4.16.4]
- STRCI_005011: D-alanyl-D-alanine carboxypeptidase [K07258; EC 3.4.16.4]
- dacB (STRCI_004537): D-alanyl-D-alanine carboxypeptidase/D-alanyl-D-alanine-endopeptidase [K07259; EC 3.4.16.4, 3.4.21.-]
- STRCI_007800: M15 family metallopeptidase [K07260; EC 3.4.17.14]
